Organism: Lepidopterella palustris CBS 459.81. Proteins placed by automatic annotation (unreviewed entries).

Other members. Genes: K432DRAFT_380452 (A0A8E2JH49)

Pathway: biotin biosynthesis (cofactor biosynthesis) in Lepidopterella palustris CBS 459.81.
